# Znf354c
Organism: Mus musculus (translated from human by orthology)
Evidence: text mining, prediction, high-throughput screens or automatic expansion of pathway diagrams; not curated as such by hand
Identifier: Q571J5
Protein name: Zinc finger protein 354C

Text-mined or predicted regulation:
- Egr3 (Early growth response protein 3) induces transcription of Znf354c [ExTRI; PMID 15171706]
- Zfp398 induces transcription of Znf354c [ExTRI; PMID 11779858]
- Transcription factors without a cited paper, each regulates transcription of Znf354c: Esr1 [PAZAR, DoRothEA confidence D]